A KEGG organism pathway
Organism: Pelagibacterium nitratireducens (Prokaryotes > Bacteria > Alphaproteobacteria > Pelagibacterium)
The steps and any description are KEGG's general ones. This genome's genes are matched to them by orthology.
Only part of this genome's gene assignments is listed here.

Genes:
petA (V6617_05745): ubiquinol-cytochrome c reductase iron-sulfur subunit [K00411; EC 7.1.1.8]
rocF (V6617_09700): arginase [K01476; EC 3.5.3.1]
V6617_08570: hypothetical protein [K01581; EC 4.1.1.17]

Name of this pathway: Efferocytosis - Pelagibacterium nitratireducens
KEGG pathway pnf04148
Class: Cellular Processes > Transport and catabolism
